# Coenzyme metabolism > iron-sulfur cluster assembly machineries > mitochondrial ISC system > transfer phase

Organism: Cyanidioschyzon merolae
Source: MapMan bin assignment (Mercator4 X4, Ensembl Plants 39)

Coenzyme metabolism > iron-sulfur cluster assembly machineries > mitochondrial ISC system > transfer phase > ISC-A1/2/3 component (1):
- CYME_CMT264C (probable iron-sulfur cluster assembly protein IscA)

Coenzyme metabolism > iron-sulfur cluster assembly machineries > mitochondrial ISC system > transfer phase > NFU4/5 component (1):
- CYME_CMJ205C (probable iron-sulfur cluster scaffold protein)

Coenzyme metabolism > iron-sulfur cluster assembly machineries > mitochondrial ISC system > transfer phase > IBA57 component (1):
CYME_CMK259C

Coenzyme metabolism > iron-sulfur cluster assembly machineries > mitochondrial ISC system > transfer phase > HSCA chaperone component (1):
- CYME_CML205C (dnaK-type molecular chaperone, mitochondrial precursor)

Coenzyme metabolism > iron-sulfur cluster assembly machineries > mitochondrial ISC system > transfer phase > HSCB chaperone component (1):
CYME_CMP355C

Identifier: 7.11.2.2
Parent bin: Coenzyme metabolism > iron-sulfur cluster assembly machineries > mitochondrial ISC system
Child terms with annotated genes: Coenzyme metabolism > iron-sulfur cluster assembly machineries > mitochondrial ISC system > transfer phase > ISC-A1/2/3 component (1); Coenzyme metabolism > iron-sulfur cluster assembly machineries > mitochondrial ISC system > transfer phase > NFU4/5 component (1); Coenzyme metabolism > iron-sulfur cluster assembly machineries > mitochondrial ISC system > transfer phase > IBA57 component (1); Coenzyme metabolism > iron-sulfur cluster assembly machineries > mitochondrial ISC system > transfer phase > HSCA chaperone component (1); Coenzyme metabolism > iron-sulfur cluster assembly machineries > mitochondrial ISC system > transfer phase > HSCB chaperone component (1)
